One subsystem of 8030 (GEMsforTrophicLevels), a genome-scale metabolic model of Salmo salar: 17 reactions and 24 genes.

reaction | equation | compartment | EC | gene rule | PMID
HMR_6901 | farnesyl-PP + 7 isopentenyl-pPP → all-trans-decaprenyl-diphosphate + 7 PPi | cytosol | 2.5.1.91 | ENSSSAG00000007037 or pdss2 or ENSSSAG00000077171 | -
HMR_6903 | 4-hydroxybenzoate + all-trans-decaprenyl-diphosphate → 3-decaprenyl-4-hydroxybenzoate + PPi | mitochondria | 2.5.1.39 | LOC106585302 or LOC106580034 | -
HMR_6904 | 3-decaprenyl-4-hydroxybenzoate + H+ + NADPH + O2 → 3,4-dihydroxy-5-all-trans-decaprenylbenzoate + H2O + NADP+ | mitochondria | 1.14.13.- | ENSSSAG00000004952 or coq6 | -
HMR_6905 | 3,4-dihydroxy-5-all-trans-decaprenylbenzoate + SAM → 3-methoxy-4-hydroxy-5-all-trans-decaprenylbenzoate + H+ + SAH | mitochondria | 2.1.1.114 | LOC106605038 or ENSSSAG00000066313 | -
HMR_6906 | 3-methoxy-4-hydroxy-5-all-trans-decaprenylbenzoate + H+ → 2-methoxy-6-(all-trans-decaprenyl)phenol + CO2 | mitochondria | 4.1.1.- | - | -
HMR 6907 | 2-methoxy-6-(all-trans-decaprenyl)phenol + H+ + NADPH + O2 → 2-methoxy-6-all trans-decaprenyl-2-methoxy-1,4-benzoquinol + H2O + NADP+ | mitochondria | 1.14.13.- | ENSSSAG00000004952 or coq6 | -
2-Methoxy-6-Polyprenyl-1, 4-Benzoquinol Methylase | 2-methoxy-6-all trans-decaprenyl-2-methoxy-1,4-benzoquinol + SAM → 6-methoxy-3-methyl-2-all-trans-decaprenyl-1,4-benzoquinol + H+ + SAH | mitochondria | 2.1.1.201 | coq5 | -
HMR 6909 | 6-methoxy-3-methyl-2-all-trans-decaprenyl-1,4-benzoquinol + H+ + NADPH + O2 → 3-demethylubiquinol-10 + H2O + NADP+ | mitochondria | 1.14.-.- | ENSSSAG00000007040 or ENSSSAG00000030649 | -
3-Demethylubiquinol 3-O-Methyltransferase | 3-demethylubiquinol-10 + SAM → H+ + SAH + ubiquinol | mitochondria | 2.1.1.64 | LOC106605038 or ENSSSAG00000066313 | -
HMR_7170 | farnesylcysteine + H2O + O2 → 2-trans,6-trans-farnesal + cysteine + H2O2 | cytosol | 1.8.3.5, 1.8.3.6 | LOC106564898 | -
HMR_7165 | [protein] + cysteine → [protein]-L-cysteine + H2O | cytosol | - | - | -
HMR_7166 | [protein]-L-cysteine + farnesyl-PP → PPi + S-farnesyl-protein | cytosol | 2.5.1.58 | ((LOC106604549 or LOC106611536) and (fntb or LOC106571088)) or fntb or LOC106571088 | -
HMR_7167 | H2O + S-farnesyl-protein → [protein C terminal]-S-farnesyl-L-cysteine + protein N terminal | cytosol | 3.4.22.- | face1 or zmpste24 | -
HMR_7168 | [protein C terminal]-S-farnesyl-L-cysteine + SAM → [protein C terminal]-S-farnesyl-L-cysteine-methyl ester + SAH | cytosol | 2.1.1.100 | ENSSSAG00000069986 or ENSSSAG00000073731 | -
HMR_7169 | [protein C terminal]-S-farnesyl-L-cysteine-methyl ester + H2O → protein C terminal + S-[(2E,6E)-farnesyl]-L-cysteine methyl ester | cytosol | - | - | -
prenylcycteine methylesterase | [protein C terminal]-S-farnesyl-L-cysteine + methanol ⇌ [protein C terminal]-S-farnesyl-L-cysteine-methyl ester + H2O | cytosol | 3.1.1.- | - | -
HMR_9722 | H+ + NADH + phylloquinone → NAD+ + phylloquinol | cytosol | 1.6.5.2 | ENSSSAG00000010635 or ENSSSAG00000015040 or LOC106586568 | -

Genes: ENSSSAG00000007037, pdss2, ENSSSAG00000077171, LOC106585302, LOC106580034, ENSSSAG00000004952, coq6, LOC106605038, ENSSSAG00000066313, coq5, ENSSSAG00000007040, ENSSSAG00000030649, LOC106604549, LOC106611536, fntb, LOC106571088, face1, zmpste24, ENSSSAG00000069986, ENSSSAG00000073731, LOC106564898, ENSSSAG00000010635, ENSSSAG00000015040, LOC106586568

Subsystem: Terpenoid backbone biosynthesis